EMBL GEMs Treponema primitia ZAS 1: Cysteine Metabolism
Organism: Treponema primitia ZAS 1
12 reactions and 14 genes.
The model file names no subsystems; reactions are grouped by the subsystem or pathway that their identifiers have in BiGG, VMH, KEGG or MetaCyc, so a group may be only a fragment of its pathway.

1. Alanyl aminopeptidase (cys-gly) (AMPTASECG), EC 3.4.13.18
   Cys-Gly + H2O => L-Cysteine + Glycine  (cytosol)
   Genes: WP_010261540.1 or WP_026043459.1

2. Cysteine synthase  Thiosulfate (AHSERL4), EC 2.5.1.47, 2.5.1.49, 4.2.99.8
   O-Acetyl-L-serine + Reduced thioredoxin + Thiosulfate <=> Acetate + L-Cysteine + H+ + Sulfite + Oxidized thioredoxin  (cytosol)
   Genes: WP_010262619.1

3. Cysteine Desulfhydrase (CYSDS), EC 4.4.1.8
   L-Cysteine + H2O => Hydrogen sulfide + Ammonium + Pyruvate  (cytosol)
   Genes: WP_010253479.1 or WP_010263826.1

4. Cysteine synthase (CYSS), EC 2.5.1.65
   O-Acetyl-L-serine + Hydrogen sulfide => Acetate + L-Cysteine + H+  (cytosol)
   Genes: WP_010254676.1 or WP_010256267.1 or WP_010260037.1 or WP_010262583.1 or WP_010262619.1

5. Cysteine desulfurase (CYSDSF)
   L-Cysteine => L-Alanine + Sulfur  (cytosol)
   Genes: WP_010261540.1

6. Cysteine synthase (CYSS_2), EC 2.5.1.47, 2.5.1.65
   O-Acetyl-L-serine + Hydrogen sulfide => Acetate + L-Cysteine  (cytosol)
   Genes: WP_010262619.1

7. Sulfate adenyltransferase (SADT2), EC 2.7.7.4
   ATP + GTP + H2O + Sulfate => Adenosine 5'-phosphosulfate + GDP + Phosphate + Diphosphate  (cytosol)
   Genes: WP_010259384.1

8. Adenylyl-sulfate kinase (ADSK), EC 2.7.1.25
   Adenosine 5'-phosphosulfate + ATP => ADP + H+ + 3'-Phosphoadenylyl sulfate  (cytosol)
   Genes: WP_010256125.1

9. Phosphoadenylyl-sulfate reductase (thioredoxin) (PAPSR), EC 1.8.4.8
   3'-Phosphoadenylyl sulfate + Reduced thioredoxin => 2 H+ + Adenosine 3',5'-bisphosphate + Sulfite + Oxidized thioredoxin  (cytosol)
   Genes: WP_010256336.1

10. 3',5'-bisphosphate nucleotidase (BPNT), EC 3.1.3.7
   H2O + Adenosine 3',5'-bisphosphate => AMP + Phosphate  (cytosol)

11. Serine O-acetyltransferase (SERAT), EC 2.3.1.30
   Acetyl-CoA + L-Serine <=> O-Acetyl-L-serine + CoA  (cytosol)
   Genes: WP_010257327.1

12. O-acetyl-L-serine sulfhydrylase (SLCYSS), EC 2.5.1.47
   O-Acetyl-L-serine + Thiosulfate => Acetate + S-Sulfo-L-cysteine  (cytosol)
   Genes: WP_010259179.1 or WP_010262583.1 or WP_010262619.1